Fatty acid biosynthesis in Hydrogenobacter hydrogenophilus

Class: Lipid metabolism. Proteins placed by automatic annotation (unreviewed entries).

Member: beta-ketoacyl-[acyl-carrier-protein] synthase III (EC 2.3.1.180). Genes: fabH (SAMN06265353_0629, A0A285NUF3)
  malonyl-[ACP] + acetyl-CoA + H(+) = 3-oxobutanoyl-[ACP] + CO2 + CoA [RHEA:12080]
Member: 3-oxoacyl-[acyl-carrier-protein] reductase (EC 1.1.1.100). Genes: SAMN06265353_0932 (A0A285NWY4)
  a (3R)-hydroxyacyl-[ACP] + NADP(+) = a 3-oxoacyl-[ACP] + NADPH + H(+) [RHEA:17397]
Member: beta-ketoacyl-[acyl-carrier-protein] synthase I (EC 2.3.1.41); beta-ketoacyl-[acyl-carrier-protein] synthase II (EC 2.3.1.179). Genes: SAMN06265353_1461 (A0A285P267)
  a fatty acyl-[ACP] + malonyl-[ACP] + H(+) = a 3-oxoacyl-[ACP] + holo-[ACP] + CO2 [RHEA:22836]
  (9Z)-hexadecenoyl-[ACP] + malonyl-[ACP] + H(+) = 3-oxo-(11Z)-octadecenoyl-[ACP] + holo-[ACP] + CO2 [RHEA:55040]
Other members. Genes: acpP (SAMN06265353_1460, A0A285P262), SAMN06265353_0963 (A0A285P2D7)
